One subsystem of AGORA2 Prevotella pleuritidis F0068, a genome-scale metabolic model of Prevotella pleuritidis F0068, version 2.01: 9 reactions and 9 genes.
Reactions are grouped by the subsystem they have in other AGORA2 strains.

- D-Erythrose 4-phosphate + H2O + Phosphoenolpyruvate => 2-Dehydro-3-deoxy-D-arabino-heptonate 7-phosphate + phosphate in the cytoplasm. 3-deoxy-D-arabino-heptulosonate 7-phosphate synthetase (EC 4.1.2.15), encoded by unknown genes and HMPREF1218_RS02455.
- 2-Dehydro-3-deoxy-D-arabino-heptonate 7-phosphate => 3-Dehydroquinate + phosphate in the cytoplasm. 3-dehydroquinate synthase (EC 4.2.3.4), encoded by HMPREF1218_RS00015.
- 3-Dehydroquinate => 3-Dehydroshikimate + H2O in the cytoplasm. 3-dehydroquinate dehydratase, irreversible (EC 4.2.1.10), encoded by HMPREF1218_RS06090.
- 3-Dehydroshikimate + H+ + NADPH <=> NADP+ + Shikimate in the cytoplasm. shikimate dehydrogenase (EC 1.1.1.25), encoded by HMPREF1218_RS07975.
- ATP + Shikimate => ADP + H+ + Shikimate 5-phosphate in the cytoplasm. shikimate kinase (EC 2.7.1.71), encoded by HMPREF1218_RS07070.
- Phosphoenolpyruvate + Shikimate 5-phosphate <=> 5-O-(1-Carboxyvinyl)-3-phosphoshikimate + phosphate in the cytoplasm. 3-phosphoshikimate 1-carboxyvinyltransferase (EC 2.5.1.19), encoded by HMPREF1218_RS05355.
- 5-O-(1-Carboxyvinyl)-3-phosphoshikimate => chorismate + phosphate in the cytoplasm. chorismate synthase (EC 4.2.3.5), encoded by HMPREF1218_RS04045.
- L-Arogenate + Oxaloacetate <=> L-aspartate + Prephenate in the cytoplasm. L-arogenate:2-oxoglutarate aminotransferase (EC 2.6.1.57), encoded by HMPREF1218_RS07110.
- 2-Oxoglutarate + L-phenylalanine <=> L-glutamate + keto-phenylpyruvate in the cytoplasm. Phenylalanine Transaminase (EC 2.6.1.1, 2.6.1.42, 2.6.1.5, 2.6.1.57, 2.6.1.58, 2.6.1.9), encoded by HMPREF1218_RS01330 and HMPREF1218_RS07110.

Genes: HMPREF1218_RS04045, HMPREF1218_RS02455, HMPREF1218_RS00015, HMPREF1218_RS06090, HMPREF1218_RS07110, HMPREF1218_RS01330, HMPREF1218_RS05355, HMPREF1218_RS07975, HMPREF1218_RS07070

Subsystem: Phenylalanine metabolism